3,4-dihydroxybenzoate biosynthesis in Sphingobium jiangsuense

Class: Aromatic compound metabolism. Proteins placed by automatic annotation (unreviewed entries).

Sub-pathway: 3,4-dihydroxybenzoate from 3-dehydroquinate
Step 2 of 2: 3-dehydroshikimate dehydratase (EC 4.2.1.118). Genes: GGR43_001329 (A0A7W6FP02)
  3-dehydroshikimate = 3,4-dihydroxybenzoate + H2O [RHEA:24848]
